Pathway: Ubiquitin mediated proteolysis - Melampsora larici-populina
KEGG pathway mlr04120
Organism: Melampsora larici-populina (Eukaryotes > Fungi > Basidiomycetes > Pucciniomycetes)
Genes are placed on KEGG's reference pathway by orthology. The organism may not use every step.
Class: Genetic Information Processing > Folding, sorting and degradation

Protein ubiquitination plays an important role in eukaryotic cellular processes. It mainly functions as a signal for 26S proteasome dependent protein degradation. The addition of ubiquitin to proteins being degraded is performed by a reaction cascade consisting of three enzymes, named E1 (ubiquitin activating enzyme), E2 (ubiquitin conjugating enzyme), and E3 (ubiquitin ligase). Each E3 has specificity to its substrate, or proteins to be targeted by ubiquitination. Many E3s are discovered in eukaryotes and they are classified into four types: HECT type, U-box type, single RING-finger type, and multi-subunit RING-finger type. Multi-subunit RING-finger E3s are exemplified by cullin-Rbx E3s and APC/C. They consist of a RING-finger-containing subunit (RBX1 or RBX2) that functions to bind E2s, a scaffold-like cullin molecule, adaptor proteins, and a target recognizing subunit that binds substrates.

## Genes
  MELLADRAFT_87680: hypothetical protein [K08770]
  MELLADRAFT_40604: hypothetical protein [K02927]
  MELLADRAFT_71955: hypothetical protein [K02977]
  MELLADRAFT_42601: hypothetical protein [K03178; EC 6.2.1.45]
  MELLADRAFT_88698: hypothetical protein [K10684; EC 6.2.1.45]
  MELLADRAFT_38569: hypothetical protein [K10685; EC 6.2.1.45]
  MELLADRAFT_118283: hypothetical protein [K10686; EC 6.2.1.64]
  MELLADRAFT_109904: hypothetical protein [K10573; EC 2.3.2.23]
  MELLADRAFT_63956: hypothetical protein [K06688; EC 2.3.2.23]
  MELLADRAFT_48301: hypothetical protein [K06689; EC 2.3.2.23]
  MELLADRAFT_75353: hypothetical protein [K10575; EC 2.3.2.23]
  MELLADRAFT_106613: hypothetical protein [K04555; EC 2.3.2.23]
  MELLADRAFT_41986: hypothetical protein [K10576; EC 2.3.2.23]
  MELLADRAFT_114055: hypothetical protein [K10577]
  MELLADRAFT_95658: hypothetical protein [K10577]
  MELLADRAFT_40482: hypothetical protein [K04554; EC 2.3.2.23]
  MELLADRAFT_37906: hypothetical protein [K04649; EC 2.3.2.23]
  MELLADRAFT_43928: hypothetical protein [K10579; EC 2.3.2.34]
  MELLADRAFT_117469: hypothetical protein [K10580; EC 2.3.2.23]
  MELLADRAFT_48820: hypothetical protein [K10583; EC 2.3.2.23]
  MELLADRAFT_110721: hypothetical protein [K10688; EC 2.3.2.23, 2.3.2.25]
  MELLADRAFT_48491: hypothetical protein [K10590; EC 2.3.2.26]
  MELLADRAFT_42401: hypothetical protein [K10591; EC 2.3.2.26]
  MELLADRAFT_118656: hypothetical protein [K10597; EC 2.3.2.27]
  MELLADRAFT_53693: hypothetical protein [K10598; EC 5.2.1.8]
  MELLADRAFT_33857: hypothetical protein [K10599; EC 2.3.2.27]
  MELLADRAFT_90133: hypothetical protein [K04706; EC 2.3.2.-]
  MELLADRAFT_93052: hypothetical protein [K10601; EC 2.3.2.27]
  MELLADRAFT_106109: hypothetical protein [K03868; EC 2.3.2.32]
  MELLADRAFT_45123: hypothetical protein [K03347]
  MELLADRAFT_91262: hypothetical protein [K03094]
  MELLADRAFT_27234: hypothetical protein [K03362]
  MELLADRAFT_76310: hypothetical protein [K10260]
  MELLADRAFT_23709: hypothetical protein [K03361]
  MELLADRAFT_50952: hypothetical protein [K03361]
  MELLADRAFT_51043: hypothetical protein [K10259]
  MELLADRAFT_118015: hypothetical protein [K03360]
  MELLADRAFT_42064: hypothetical protein [K03869]
  MELLADRAFT_44021: hypothetical protein [K10609]
  MELLADRAFT_105631: hypothetical protein [K10610]
  MELLADRAFT_36777: hypothetical protein [K03358]
  MELLADRAFT_94841: hypothetical protein [K03349]
  MELLADRAFT_95091: hypothetical protein [K03349]
  MELLADRAFT_48555: hypothetical protein [K03363]
  MELLADRAFT_102099: hypothetical protein [K03364]
  MELLADRAFT_91152: hypothetical protein [K03348]
  MELLADRAFT_32578: hypothetical protein [K03350]
  MELLADRAFT_84205: hypothetical protein [K03353]
  MELLADRAFT_88139: hypothetical protein [K03353]
  MELLADRAFT_48050: hypothetical protein [K03355]
  MELLADRAFT_29060: hypothetical protein [K03357]
